EMBL GEMs Actinokineospora spheciospongiae EG49, a genome-scale metabolic model of Actinokineospora spheciospongiae EG49: subsystems with one or two reactions
The model file names no subsystems; reactions are grouped by the subsystem or pathway that their identifiers have in BiGG, VMH, KEGG or MetaCyc, so a group may be only a fragment of its pathway.

Benzoate degradation
- CoA + 3-Oxoadipyl-CoA → Acetyl-CoA + Succinyl-CoA in the cytosol. 3-oxoadipyl-CoA thiolase (EC 2.3.1.174), encoded by WP_035284355.1 or WP_035288912.1.

Urea cycle and metabolism of amino groups
- 4-Aminobutanal + H2O + NADP+ → 4-Aminobutanoate + 2 H+ + NADPH in the cytosol. 4-Aminobutyraldehyde:NAD+ oxidoreductase (EC 1.2.1.3), encoded by WP_035286751.1.

Aminosugars metabolism
- N-Acetyl-D-glucosamine 6-phosphate ⇌ N-Acetyl-D-glucosamine 1-phosphate in the cytosol. Phosphoacetylglucosamine mutase (EC 5.4.2.3), encoded by WP_035290614.1.

Nucleotides and nucleic acids
- ATP + Deoxycytidine → ADP + DCMP + H+ in the cytosol. Deoxycytidine kinase (EC 2.7.1.145, 2.7.1.213, 2.7.1.74), no gene assigned.
- 2 H2O + O2 + Urate → Allantoin + CO2 + Hydrogen peroxide in the cytosol. Uricase (EC 1.7.3.3), no gene assigned.

Purine synthesis
- Adenosine + GTP → AMP + GDP + H+ in the cytosol. Adenosine kinase, encoded by WP_035283341.1.
- Adenosine + DGTP → AMP + DGDP + H+ in the cytosol. Adenosine kinase, encoded by WP_035283341.1.

Transport of unknown mechanism
- Acetamide [extracellular space] ⇌ Acetamide [cytosol]. Acetamide transport, extracellular, no gene assigned.

Thiamine metabolism
- 5-amino-1-(5-phospho-D-ribosyl)imidazole + 2 H+ → 4-Amino-5-hydroxymethyl-2-methylpyrimidine + Glycolaldehyde + Phosphate in the cytosol. 4 amino 5 hydroxymethyl 2 methylpyrimidine synthetase, encoded by WP_035284932.1.

IMP Biosynthesis
- 5-amino-1-(5-phospho-D-ribosyl)imidazole + CO2 ⇌ 5-amino-1-(5-phospho-D-ribosyl)imidazole-4-carboxylate + H+ in the cytosol. Phosphoribosylaminoimidazole carboxylase (EC 4.1.1.21), encoded by (WP_035277563.1 and WP_035284483.1) or (WP_035284483.1 and WP_035284516.1).

Glycerolipid metabolism
- D-Glyceraldehyde + H+ + NADPH → Glycerol + NADP+ in the cytosol. Alcohol dehydrogenase  glycerol  NADP (EC 1.1.1.72), encoded by WP_035286196.1 or WP_035290779.1.
- D-Glyceraldehyde + H2O + NAD+ → (R)-Glycerate + 2 H+ + NADH in the cytosol. D-Glyceraldehyde dehydrogenase (EC 1.2.1.3), encoded by WP_035284704.1 or WP_035286751.1.

Other Amino Acid Metabolism
- H2O + Acetamide → Acetate + Ammonium in the cytosol. Amidase (EC 3.5.1.4), encoded by WP_035279438.1.
- Choline + NAD+ → Betaine aldehyde + H+ + NADH in the cytosol. Choline dehydrogenase (EC 1.1.1.1), encoded by WP_035285007.1.

Ubiquinone Biosynthesis
- 2-Demethylmenaquinone 8 + S-Adenosyl-L-methionine + H+ → S-Adenosyl-L-homocysteine + Menaquinol 8 in the cytosol. S-adenosylmethione:2-demthylmenaquinone methyltransferase (menaquinone 8), encoded by WP_035279407.1.

Glycine, serine and threonine metabolism
- Betaine aldehyde + H2O + NAD+ → Glycine betaine + 2 H+ + NADH in the cytosol. Betaine-aldehyde dehydrogenase (EC 1.2.1.8), encoded by WP_035282467.1 or WP_084175360.1.
- Glycine + H+ + Lipoylprotein → CO2 + S Aminomethyldihydrolipoylprotein in the cytosol. Glycine-cleavage complex (EC 1.4.4.2), encoded by WP_035286407.1.

Alternate Carbon and Nitrogen source, Amines and Polyamines Metabolism
- Betaine aldehyde + H2O + NADP+ → Glycine betaine + 2 H+ + NADPH in the cytosol. Betaine-aldehyde dehydrogenase (EC 1.2.1.8), encoded by WP_084175360.1.

Butanoate metabolism
- NAD+ + R R 2 3 Butanediol ⇌ H+ + NADH + R Acetoin in the cytosol. R R  butanediol dehydrogenase (EC 1.1.1.4), encoded by WP_035284799.1.
- CO2 + H2O ⇌ H+ + Bicarbonate in the cytosol. HCO3 equilibration reaction (EC 4.2.1.1), encoded by WP_035280846.1 or WP_063936035.1 (can also be spontaneous).

Pyrimidine metabolism
- DCMP + H+ + H2O ⇌ DUMP + Ammonium in the cytosol. DCMP deaminase (EC 3.5.4.12), encoded by WP_035278308.1.

Folate biosynthesis
- Dihydroneopterin → Glycolaldehyde + 2 Amino 4 hydroxy 6 hydroxymethyl 7 8 dihydropteridine in the cytosol. Dihydroneopterin aldolase, no gene assigned.
- Chorismate + Ammonium → 4-amino-4-deoxychorismate + H2O in the cytosol. PABB (EC 2.6.1.85), encoded by WP_035287680.1.

UTP/CTP de novo Synthesis
- (S)-Dihydroorotate + Menaquinone 6 ⇌ Orotate + Menaquinol 6 in the cytosol. DHORD3 (EC 1.3.3.1), encoded by WP_035288922.1.

Phenylacetyl-CoA pathway
- CoA + 2 H2O + 1,2-Dihydroxy-1,2-dihydrophenylacetyl-CoA → (3S)-3-Hydroxyadipyl-CoA + Acetyl-CoA + H+ + H2 in the cytosol. 1,2-Dihydroxy-1,2-dihydrophenylacetyl-CoA Hydratase/Isomerase/Ketothiolase complex, encoded by WP_035283686.1 and WP_035286457.1 and WP_035288912.1.

Riboflavin metabolism
- GTP + 3 H2O → Formate + 2 H+ + Diphosphate + 2 5 Diamino 6 hydroxy 4 5 phosphoribosylamino pyrimidine in the cytosol. GTP cyclohydrolase II, encoded by WP_084176281.1.
- H+ + H2O + 2 5 Diamino 6 hydroxy 4 5 phosphoribosylamino pyrimidine → 5-Amino-6-(5'-phosphoribosylamino)uracil + Ammonium in the cytosol. Diaminohydroxyphosphoribosylaminopyrimidine deaminase, encoded by WP_052021812.1.

Methane metabolism
- Formate + NAD+ → CO2 + NADH in the cytosol. Formate dehydrogenase (EC 1.2.1.2), encoded by WP_035282417.1 and WP_035282425.1.

Respiratory chain
- NADP+ + Reduced ferredoxin ⇌ H+ + NADPH + Oxidized ferredoxin in the cytosol. FRDO (EC 1.18.1.2), encoded by WP_035279426.1 and WP_035279429.1.
- D-Lactate + Menaquinone 6 → Pyruvate + Menaquinol 6 in the cytosol. LDH D1, no gene assigned.

One carbon pool by folate
- 5,6,7,8-Tetrahydrofolate + S Aminomethyldihydrolipoylprotein → 5,10-Methylenetetrahydrofolate + Ammonium + Dihydrolipolprotein in the cytosol. Glycine cleavage complex (EC 2.1.2.10), encoded by WP_035288607.1 or (WP_035286399.1 and WP_035288607.1).

Glutamate metabolism
- L-Glutamate + H+ → 4-Aminobutanoate + CO2 in the cytosol. Glutamate Decarboxylase (EC 4.1.1.15), encoded by WP_035283490.1 or WP_035285567.1.
- L-Glutamate + H2O + NAD+ → 2-Oxoglutarate + H+ + NADH + Ammonium in the cytosol. Glutamate dehydrogenase  NAD (EC 1.4.1.4), encoded by WP_035277923.1.

Glyoxylate and dicarboxylate metabolism
- Glycolate + O2 → Glyoxylate + Hydrogen peroxide in the cytosol. Glycolate oxidase (EC 1.1.3.15), encoded by WP_035283179.1 or WP_035288695.1.
- Glyoxylate + H2O + NAD+ → 2 H+ + NADH + Oxalate in the cytosol. Glyoxylate oxidase, encoded by WP_035284704.1 or WP_035286751.1.

Tyrosine metabolism
- 2-Hydroxyhepta-2-4-dienedioate ⇌ 2-Oxohept-3-ene-1,7-dioate in the cytosol. 2-hydroxyhepta-2,4-diene-1,7-dioate isomerase, encoded by WP_035282437.1 or WP_052021711.1.

Terpenoid backbone biosynthesis
- Hydroxymethylglutaryl CoA → Acetoacetate + Acetyl-CoA in the cytosol. Hydroxymethylglutaryl-CoA lyase (EC 4.1.3.4), encoded by WP_035287471.1.

Fatty acid elongation
- Acetyl-CoA + 20 H+ + 7 Malonyl-CoA + 14 NADPH → 7 CO2 + 8 CoA + 6 H2O + Hexadecanoate (n-C16:0) + 14 NADP+ in the cytosol. B-ketoacyl synthetase (palmitate, n-C16:0) (EC 2.3.1.85), encoded by WP_035280619.1 and WP_035280623.1.

Channel-type facilitator
- Potassium [cytosol] + H+ [extracellular space] → H+ [cytosol] + Potassium [extracellular space]. Potassium transport out via proton antiport, encoded by WP_035280447.1.
- Nitrite [cytosol] → Nitrite [extracellular space]. Nitrite transport, extracellular, encoded by WP_035279270.1.

Laminarine Metabolism
- 14 H2O + Laminarin (n=30 repeat units, beta -1,3 glc) → 15 Laminaribiose in the extracellular space. Laminarinase (extracellular), encoded by WP_035285878.1.

Starch and sucrose metabolism
- H2O + Maltose → 2 D-Glucose in the cytosol. Alpha glucosidase (EC 3.2.1.20), encoded by WP_035277915.1 or WP_035288941.1.
- Maltose + Phosphate → D-Glucose + Beta D Glucose 1 phosphate in the cytosol. Maltose phosphorylase (EC 2.4.1.8), encoded by WP_035278716.1.

Inositol phosphate metabolism
- D-Glucose 6-phosphate → 1D-myo-Inositol 1-phosphate in the cytosol. Myo Inositol 1 phosphate synthase (EC 5.5.1.4), encoded by WP_035289947.1.

1 2 Propanediol Catabolism
- CoA + NAD+ + Propanal ⇌ H+ + NADH + Propanoyl-CoA in the cytosol. Methylmalonate-semialdehyde dehydrogenase (propanol) (EC 1.2.1.87), encoded by WP_035282891.1.

Inositol Metabolism
- CoA + Malonate semialdehyde + NAD+ → Acetyl-CoA + CO2 + NADH in the cytosol. Methylmalonate-semialdehyde dehydrogenase (malonic semialdehyde) (EC 1.2.1.27), encoded by WP_035282891.1.

Mannitol Metabolism
- NAD+ + D-Mannitol → D-Fructose + H+ + NADH in the cytosol. Mannitol dehydrogenase (fructose) (EC 1.1.1.67), encoded by WP_035286821.1.
- NAD+ + D-Mannitol ⇌ H+ + D-Mannose + NADH in the cytosol. Mannitol dehydrogenase (EC 1.1.1.255), encoded by WP_035286821.1.

Sugar Metabolism
- Maltoheptaose → Maltooligosyltrehalose in the cytosol. MOTS, encoded by WP_052021721.1.
- H2O + Maltooligosyltrehalose → Maltopentaose + Trehalose in the cytosol. MOTH, encoded by WP_035286680.1.

Energy Metabolism
- 3 H+ [cytosol] + NADH [cytosol] + Ubiquinone [cytosol] → NAD+ [cytosol] + 2 H+ [extracellular space] + Ubiquinol [cytosol]. NADH dehydrogenase, encoded by WP_052021732.1.
- FADH2 + Ubiquinone → FAD + Ubiquinol in the cytosol. Succinate dehydrogenase cytochrome b, encoded by WP_035286920.1.

NAD Metabolism
- ATP + Deamino-NAD+ + L-Glutamine + H2O → AMP + L-Glutamate + H+ + NAD+ + Diphosphate in the cytosol. Nicotinate-mononucleotide adenylyltransferase (EC 6.3.5.1), encoded by WP_035287429.1.

Nicotinate and nicotinamide metabolism
- H+ + Nicotinate + 5-Phospho-alpha-D-ribose 1-diphosphate → Nicotinate D-ribonucleotide + Diphosphate in the cytosol. NAPRTase (EC 2.4.2.11), encoded by WP_035289481.1.

Other
- H+ + Ammonia ⇌ Ammonium in the cytosol. Ammomnium proton dissociation, spontaneous (no gene).

Biomass and maintenance functions
- ATP + H2O → ADP + H+ + Phosphate in the cytosol. Nucleoside-triphosphatase (ATP) (EC 3.6.4.9), encoded by WP_035285451.1 or WP_035286787.1 or WP_035290561.1.
- ATP + H2O → ADP + H+ + Phosphate in the cytosol. ATP maintenance requirement (EC 3.6.1.15, 3.6.1.3, 3.6.1.5), spontaneous (no gene).

Nitrate Reduction Pathway
- 2 H+ + Nitrate + Ferredoxin (reduced form 4:2) → H2O + Nitrite + Ferredoxin (oxidized form 4:2) in the cytosol. Nitrate reductase (ferredoxin), no gene assigned.

Gluconeogenesis
- H+ + Pyruvate + Lipoamide → CO2 + S-Acetyldihydrolipoamide in the cytosol. Pyruvate dehydrogenase (lipoamide) (EC 1.2.4.1), encoded by WP_035283115.1 or (WP_035290024.1 and WP_035290027.1).
- CoA + S-Acetyldihydrolipoamide ⇌ Acetyl-CoA + Dihydrolipoamide in the cytosol. Pyruvate dehydrogenase (dihydrolipoamide) reversible (EC 2.3.1.12), encoded by WP_084175208.1.

Phenylalanine metabolism
- H2 + O2 + Phenylacetyl-CoA → 1,2-Dihydroxy-1,2-dihydrophenylacetyl-CoA in the cytosol. Phenylacetyl-CoA oxygenase/reductase, encoded by WP_035286452.1 and WP_035286454.1 and WP_035286456.1 and WP_052021697.1 and WP_052021698.1.

Respiration
- ATP + Diphosphate → ADP + Inorganic triphosphate in the cytosol. Polyphosphate kinase, encoded by WP_035282917.1 or WP_084175453.1.
- ATP + Phosphate → ADP + Diphosphate in the cytosol. Polyphosphate kinase, encoded by WP_035282917.1.

CoA Biosynthesis
- D-4'-Phosphopantothenate + ATP + L-Cysteine → N-((R)-4-Phosphopantothenoyl)-L-cysteine + AMP + H+ + Diphosphate in the cytosol. 4'-Phosphopantothenate:L-cysteine ligase (EC 6.3.2.5), encoded by WP_035280960.1.

Vitamin B6 metabolism
- O2 + Pyridoxine → Hydrogen peroxide + Pyridoxal in the cytosol. Pyridoxine oxidase (EC 1.4.3.5), encoded by WP_035288360.1.

Pyridoxine Metabolism
- 2 Hydrogen peroxide + Pyridoxamine → 2 H2O + Ammonium + 0.5 O2 + Pyridoxal in the cytosol. Pyridoxal oxidase (EC 1.4.3.5), encoded by WP_035288360.1.

Pentose and glucuronate interconversions
- H+ [extracellular space] + Ribitol [extracellular space] → H+ [cytosol] + Ribitol [cytosol]. Ribitol transport in via proton symporter, no gene assigned.
- NAD+ + Ribitol ⇌ H+ + NADH + D-Ribulose in the cytosol. Ribitol dehydrogenase (EC 1.1.1.56), encoded by WP_035284540.1 or WP_035288486.1.

Nucleotides
- ATP + H+ + Sulfate → Adenosine 5'-phosphosulfate + Diphosphate in the cytosol. Sulfate adenylyltransferase (EC 2.7.7.4), encoded by WP_035285992.1 and WP_084176112.1.

Secondary transporters
- H+ [extracellular space] + D-Sorbitol [extracellular space] → H+ [cytosol] + D-Sorbitol [cytosol]. D sorbitol transport in via proton symport, no gene assigned.

Cofactor Metabolism
- Isochorismate + Succinic semialdehyde → 2-Succinyl-6-hydroxy-2,4-cyclohexadiene-1-carboxylate + Pyruvate in the cytosol. SHCHCS, encoded by WP_035279392.1.
- Fe2+ + Sirohydrochlorin 2 → 2 H+ + Siroheme in the cytosol. SHCHF2, encoded by WP_035280881.1.

Alanine, aspartate and glutamate metabolism
- Pyruvate + L-Serine ⇌ L-Alanine + Hydroxypyruvate in the cytosol. Serine-pyruvate aminotransferase (EC 2.6.1.51), encoded by WP_035280891.1.

Cofactor and Prosthetic Group Metabolism
- Hydrogen peroxide + Reduced thioredoxin → 2 H2O + Oxidized thioredoxin in the cytosol. Hydrogen peroxide reductase (thioredoxin) (EC 1.11.1.16), encoded by (WP_035281416.1 and WP_035289445.1) or (WP_035286746.1 and WP_035289445.1) or (WP_035289445.1 and WP_035289847.1).

ATP-driven transport
- ATP [cytosol] + H2O [cytosol] + L-Threonine [extracellular space] → ADP [cytosol] + H+ [cytosol] + Phosphate [cytosol] + L-Threonine [cytosol]. L-threonine transport via ABC system, encoded by WP_035285410.1 and WP_035286335.1 and WP_035286337.1 and WP_035286412.1 and WP_035288245.1.

Tryptophan metabolism
- 2-Oxoglutarate + L-Tryptophan ⇌ L-Glutamate + Indolepyruvate in the cytosol. Tryptophan transaminase (EC 2.6.1.27), encoded by WP_035279908.1 or WP_035289838.1 or WP_052022031.1 or WP_084176413.1.

UREA CYCLE
- 2 H+ + H2O + Urea → CO2 + 2 Ammonium in the cytosol. Urease (EC 3.5.1.5), encoded by WP_035285590.1 and WP_035285592.1 and WP_035285677.1.

Transport, ABC system
- ATP [cytosol] + H2O [cytosol] + Urea [periplasm] → ADP [cytosol] + H+ [cytosol] + Phosphate [cytosol] + Urea [cytosol]. Urea transport via ABC system (periplasm), encoded by WP_035281490.1 and WP_035286092.1 and WP_035286115.1 and WP_084176134.1 and WP_084176146.1.